Organism: Spirodela polyrhiza
Source: MapMan bin assignment (MapMan store resource 545)

Genes assigned to this bin (1):
- spipo1g0036000

MapMan bin: Lipid metabolism > lipid trafficking > acyl-CoA-binding protein activities > acyl-CoA-binding protein (ACBP1/2/3)
Identifier: 5.7.1.1
Parent bin: Lipid metabolism > lipid trafficking > acyl-CoA-binding protein activities
